Reactions with no subsystem in unclassified Prevotella (metagenomic species pangenome msp_1014) (part 3 of 3)
Subsystem of Gut microbiome atlas model msp_1014, a genome-scale metabolic model of unclassified Prevotella (metagenomic species pangenome msp_1014). It holds 411 reactions.

- NADPH + H+ + 3-oxo-cis-myristol-7-eoyl-[acyl-carrier protein] => NADP + (R)-3-hydroxy-cis-myristol-7-eoyl-[acyl-carrier protein] in the cytosol. 3-oxoacyl-[acyl-carrier-protein] reductase (n-C14:1) (EC 1.1.1.100), no gene assigned.
- NADPH + H+ + 3-oxo-cis-palm-9-eoyl-[acyl-carrier protein] => NADP + (R)-3-hydroxy-cis-palm-9-eoyl-[acyl-carrier protein] in the cytosol. 3-oxoacyl-[acyl-carrier-protein] reductase (n-C16:1) (EC 1.1.1.100), no gene assigned.
- NADPH + H+ + 3-Oxooctadecanoyl-[acyl-carrier protein] => NADP + R-3-Hydroxyoctadecanoyl-acyl-carrierprotein- in the cytosol. 3-oxoacyl-[acyl-carrier-protein] reductase (n-C18:0) (EC 1.1.1.100), no gene assigned.
- NADPH + H+ + 3-oxo-cis-vacc-11-enoyl-[acyl-carrier protein] => NADP + (R)-3-hydroxy-cis-vacc-11-enoyl-[acyl-carrier protein] in the cytosol. 3-oxoacyl-[acyl-carrier-protein] reductase (n-C18:1) (EC 1.1.1.100), no gene assigned.
- NADPH + H+ + Acetoacetyl-ACP => NADP + (R)-3-Hydroxyacyl-[acyl-carrier protein] in the cytosol. 3-oxoacyl-[acyl-carrier-protein] reductase (n-C4:0) (EC 1.1.1.100), no gene assigned.
- Dodecanoyl-ACP + 1-dodecanoyl-sn-glycerol 3-phosphate => ACP + 1,2-didodecanoyl-sn-glycerol 3-phosphate in the cytosol. 1-tetradecanoyl-sn-glycerol 3-phosphate O-acyltransferase (n-C12:0) (EC 2.3.1.51), no gene assigned.
- Myristoyl-ACP + 1-tetradecanoyl-sn-glycerol 3-phosphate => ACP + 1,2-ditetradecanoyl-sn-glycerol 3-phosphate in the cytosol. 1-tetradecanoyl-sn-glycerol 3-phosphate O-acyltransferase (n-C14:0) (EC 2.3.1.51), no gene assigned.
- Palmitoyl-ACP + 1-hexadecanoyl-sn-glycerol 3-phosphate => ACP + 1,2-dihexadecanoyl-sn-glycerol 3-phosphate in the cytosol. 1-hexadecanoyl-sn-glycerol 3-phosphate O-acyltransferase (n-C16:0) (EC 2.3.1.51), no gene assigned.
- S-Adenosyl-L-methionine + S + Dethiobiotin => L-Methionine + H+ + BIOT + 5'-Deoxyadenosine in the cytosol. Biotin synthase (EC 2.8.1.6), no gene assigned.
- ATP + 1,2-Diacyl-sn-glycerol didodecanoyl => ADP + 1,2-didodecanoyl-sn-glycerol 3-phosphate in the cytosol. diacylglycerol kinase (n-C12:0) (EC 2.7.1.107), no gene assigned.
- ATP + 1,2-Diacyl-sn-glycerol ditetradecanoyl => ADP + 1,2-ditetradecanoyl-sn-glycerol 3-phosphate in the cytosol. diacylglycerol kinase (n-C14:0) (EC 2.7.1.107), no gene assigned.
- ATP + 1,2-Diacyl-sn-glycerol ditetradec-7-enoyl => ADP + 1,2-ditetradec-7-enoyl-sn-glycerol 3-phosphate in the cytosol. diacylglycerol kinase (n-C14:1) (EC 2.7.1.107), no gene assigned.
- ATP + 1,2-Diacyl-sn-glycerol dihexadecanoyl => ADP + 1,2-dihexadecanoyl-sn-glycerol 3-phosphate in the cytosol. diacylglycerol kinase (n-C16:0) (EC 2.7.1.107), no gene assigned.
- ATP + 1,2-Diacyl-sn-glycerol dihexadec-9-enoyl => ADP + 1,2-dihexadec-9-enoyl-sn-glycerol 3-phosphate in the cytosol. diacylglycerol kinase (n-C16:1) (EC 2.7.1.107), no gene assigned.
- ATP + 1,2-Diacyl-sn-glycerol dioctadecanoyl => ADP + 1,2-dioctadecanoyl-sn-glycerol 3-phosphate in the cytosol. diacylglycerol kinase (n-C18:0) (EC 2.7.1.107), no gene assigned.
- ATP + 1,2-Diacyl-sn-glycerol dioctadec-11-enoyl => ADP + 1,2-dioctadec-11-enoyl-sn-glycerol 3-phosphate in the cytosol. diacylglycerol kinase (n-C18:1) (EC 2.7.1.107), no gene assigned.
- NADH + H+ + trans-3-cis-5-dodecenoyl-[acyl-carrier protein] => NAD + cis-dodec-5-enoyl-[acyl-carrier protein] in the cytosol. enoyl-[acyl-carrier-protein] reductase (NADH) (n-C12:1) (EC 1.3.1.9), no gene assigned.
- NADPH + H+ + trans-3-cis-5-dodecenoyl-[acyl-carrier protein] => NADP + cis-dodec-5-enoyl-[acyl-carrier protein] in the cytosol. enoyl-[acyl-carrier-protein] reductase (NADPH) (n-C12:1) (EC 1.3.1.10), no gene assigned.
- NADH + H+ + trans-3-cis-7-myristoleoyl-[acyl-carrier protein] => NAD + Tetradecenoyl-ACP in the cytosol. enoyl-[acyl-carrier-protein] reductase (NADH) (n-C14:1) (EC 1.3.1.9), no gene assigned.
- H2O + Tetradecenoyl-ACP => H+ + ACP + tetradecenoate in the cytosol. fatty-acyl-ACP hydrolase (EC 3.1.2.14), no gene assigned.
- ATP + CoA + H+ + tetradecenoate => PPi + AMP + Tetradecenoyl-CoA in the cytosol. fatty-acid-CoA ligase (tetradecenoate transport via vectoral Co-A coupling) (EC 6.2.1.3), no gene assigned.
- NADPH + H+ + trans-3-cis-7-myristoleoyl-[acyl-carrier protein] => NADP + Tetradecenoyl-ACP in the cytosol. enoyl-[acyl-carrier-protein] reductase (NADPH) (n-C14:1) (EC 1.3.1.10), no gene assigned.
- NADH + H+ + trans-3-cis-9-palmitoleoyl-[acyl-carrier protein] => NAD + Hexadecenoyl-ACP in the cytosol. enoyl-[acyl-carrier-protein] reductase (NADH) (n-C16:1) (EC 1.3.1.9), no gene assigned.
- Hexadecenoyl-ACP + 1-hexadec-9-enoyl-sn-glycerol 3-phosphate => ACP + 1,2-dihexadec-9-enoyl-sn-glycerol 3-phosphate in the cytosol. 1-hexadec-7-enoyl-sn-glycerol 3-phosphate O-acyltransferase (n-C16:1) (EC 2.3.1.51), no gene assigned.
- H2O + Hexadecenoyl-ACP => H+ + ACP + hexadecenoate in the cytosol. fatty-acyl-ACP hydrolase (EC 3.1.2.14), no gene assigned.
- ATP + CoA + H+ + hexadecenoate => PPi + AMP + Hexadecenoyl-CoA in the cytosol. fatty-acid-CoA ligase (hexadecenoate transport via vectoral Co-A coupling) (EC 6.2.1.3), no gene assigned.
- NADPH + H+ + trans-3-cis-9-palmitoleoyl-[acyl-carrier protein] => NADP + Hexadecenoyl-ACP in the cytosol. enoyl-[acyl-carrier-protein] reductase (NADPH) (n-C16:1) (EC 1.3.1.10), no gene assigned.
- NADH + H+ + trans-octadec-2-enoyl-[acyl-carrier protein] => NAD + Octadecanoyl-ACP in the cytosol. enoyl-[acyl-carrier-protein] reductase (NADH) (n-C18:0) (EC 1.3.1.9), no gene assigned.
- Octadecanoyl-ACP + 1-octadecanoyl-sn-glycerol 3-phosphate => ACP + 1,2-dioctadecanoyl-sn-glycerol 3-phosphate in the cytosol. 1-octadecanoyl-sn-glycerol 3-phosphate O-acyltransferase (n-C18:0) (EC 2.3.1.51), no gene assigned.
- NADPH + H+ + trans-octadec-2-enoyl-[acyl-carrier protein] => NADP + Octadecanoyl-ACP in the cytosol. enoyl-[acyl-carrier-protein] reductase (NADPH) (n-C18:0) (EC 1.3.1.10), no gene assigned.
- NADH + H+ + trans-3-cis-11-vacceoyl-[acyl-carrier protein] => NAD + Octadecenoyl-ACP in the cytosol. enoyl-[acyl-carrier-protein] reductase (NADH) (n-C18:1) (EC 1.3.1.9), no gene assigned.
- H2O + Octadecenoyl-ACP => H+ + ACP + octadecenoate in the cytosol. fatty-acyl-ACP hydrolase (EC 3.1.2.14), no gene assigned.
- ATP + CoA + H+ + octadecenoate => PPi + AMP + Octadecenoyl-CoA in the cytosol. fatty-acid-CoA ligase (octadecenoate transport via vectoral Co-A coupling) (EC 6.2.1.3), no gene assigned.
- NADPH + H+ + trans-3-cis-11-vacceoyl-[acyl-carrier protein] => NADP + Octadecenoyl-ACP in the cytosol. enoyl-[acyl-carrier-protein] reductase (NADPH) (n-C18:1) (EC 1.3.1.10), no gene assigned.
- ATP + CoA + H+ + Decanoate => PPi + AMP + Decanoyl-CoA in the cytosol. fatty-acid-CoA ligase (decanoate transport via vectoral Co-A coupling) (EC 6.2.1.3), no gene assigned.
- ATP + CoA + H+ + ddca => PPi + AMP + Lauroyl-CoA in the cytosol. fatty-acid-CoA ligase (dodecanoate transport via vectoral Co-A coupling) (EC 6.2.1.3), no gene assigned.
- ATP + CoA + H+ + ocdca => PPi + AMP + strcoa in the cytosol. fatty-acid-CoA ligase (octadecanoate transport via vectoral Co-A coupling) (EC 6.2.1.3), no gene assigned.
- strcoa + 1-octadecanoyl-sn-glycerol 3-phosphate => CoA + 1,2-dioctadecanoyl-sn-glycerol 3-phosphate in the cytosol. stearoyl-1-acylglycerol-3-phosphate O-acyltransferase (EC 2.3.1.51), no gene assigned.
- ATP + CoA + H+ + Hexanoate => PPi + AMP + Hexanoyl-CoA in the cytosol. fatty-acid-CoA ligase (hexanoate transport via vectoral Co-A coupling) (EC 6.2.1.3), no gene assigned.
- ATP + CoA + H+ + octanoate => PPi + AMP + Octanoyl-CoA in the cytosol. fatty-acid-CoA ligase (octanoate transport via vectoral Co-A coupling) (EC 6.2.1.3), no gene assigned.
- H2O + Glycerophosphoserine => L-Serine + Glycerol-3-phosphate in the cytosol. Glycerophosphodiester phosphodiesterase (Glycerophosphoserine) (EC 3.1.4.46), no gene assigned.
- H2O + Glycerophosphoglycerol => Glycerol-3-phosphate + Glycerol in the cytosol. Glycerophosphodiester phosphodiesterase (Glycerophosphoglycerol) (EC 3.1.4.46), no gene assigned.
- ATP + L-Lysine + H+ + tRNA(Lys) => PPi + AMP + L-Lysine-tRNA (Lys) in the cytosol. Lysyl-tRNA synthetase (EC 6.1.1.6), no gene assigned.
- H2O + two disacharide linked murein units, pentapeptide crosslinked tetrapeptide (A2pm->D-ala) (middle of chain) <=> Ala-Ala + two disacharide linked murein units, tripeptide crosslinked tetrapeptide (A2pm->D-ala) (middle of chain) in the cytosol. murein L,D-carboxypeptidase (murein5px4p) (periplasm) (EC 3.4.17.13), no gene assigned.
- H2O + two linked disacharide pentapeptide murein units (uncrosslinked, middle of chain) <=> Ala-Ala + two linked disacharide pentapeptide and tripeptide murein units (uncrosslinked, middle of chain) in the cytosol. murein L,D-carboxypeptidase (murein5p5p) (periplasm) (EC 3.4.17.13), no gene assigned.
- H2O + two disacharide linked murein units, pentapeptide corsslinked tripeptide (A2pm->A2pm) (middle of chain) <=> Ala-Ala + two disacharide linked murein units, tripeptide crosslinked tripeptide (A2pm->A2pm) (middle of chain) in the cytosol. murein L,D-carboxypeptidase (murein5px3p) (periplasm) (EC 3.4.17.13), no gene assigned.
- H2O + dIMP => Phosphate + H+ + Deoxyinosine in the cytosol. 5'-nucleotidase (dIMP) (EC 3.1.3.5), no gene assigned.
- H2O + dITP => Phosphate + H+ + dIDP in the cytosol. nucleoside-triphosphatase (dITP) (EC 3.6.1.15), no gene assigned.
- H2O + XTP => Phosphate + H+ + XDP in the cytosol. nucleoside-triphosphatase (XTP) (EC 3.6.1.15), no gene assigned.
- H2O + GTP => H+ + Guanosine + Triphosphate in the cytosol. Nucleoside triphosphate tripolyhydrolase (EC 3.1.5.1), no gene assigned.
- ATP + Phosphate + H+ <=> ADP + PPi in the cytosol. polyphosphate kinase (EC 2.7.4.1), no gene assigned.
- H2O + ATP + GTP + Sulfate => Phosphate + PPi + GDP + APS in the cytosol. Sulfate adenyltransferase (EC 2.7.7.4), no gene assigned.
- H2O + UDP-N-acetylglucosamine => UMP + N-Acetyl-D-glucosamine1-phosphate in the cytosol. UDP-N-acetyl-D-glucosamine pyrophosphohydrolase (periplasm) (EC 3.6.1.45), no gene assigned.
- H2O + UDP-galactose => UMP + D-Galactose 1-phosphate in the cytosol. UDPgalactose pyrophosphohydrolase (EC 3.6.1.45), no gene assigned.
- H2O + UDPglucuronate => UMP + D-Glucuronate 1-phosphate in the cytosol. UDP-D-glucuronate pyrophosphohydrolase (periplasm) (EC 3.6.1.45), no gene assigned.
- Amylose <=> Glycogen in the cytosol. 1,4-alpha-glucan branching enzyme (EC 2.4.1.18), no gene assigned.
- Phosphate + H+ + Glycogen <=> Glucose-1-phosphate + glycogen(n-1) in the cytosol. cpd00155 phosphorylase (EC 2.4.1.1), no gene assigned.
- Phosphate + H+ + branching glycogen <=> Glucose-1-phosphate + glycogen(n-1)branch in the cytosol. glycogen phosphorylase (EC 2.4.1.1), no gene assigned.
- ADPglucose + glycogen(n-1) <=> ADP + Glycogen in the cytosol. glycogen synthase (ADPGlc) (EC 2.4.1.21), no gene assigned.
- Glycogen <=> branching glycogen in the cytosol. 1,4-alpha-glucan branching enzyme (glycogen -> bglycogen) (EC 2.4.1.18), no gene assigned.
- UDP-glucose + glycogen(n-1) <=> UDP + Glycogen in the cytosol. glycogen synthase (UDPGlc) (EC 2.4.1.11), no gene assigned.
- ATP + CoA + H+ + hexacosanoate => PPi + AMP + Hexacosanoyl-CoA in the cytosol. fatty-acid--CoA ligase (n-C26:0), peroxisomal (EC 6.2.1.3), no gene assigned.
- ATP + CoA + H+ + tetracosanoate => PPi + AMP + Lignoceroyl-CoA in the cytosol. fatty-acid--CoA ligase (n-C24:0), peroxisomal (EC 6.2.1.3), no gene assigned.
- H2O + Octadecynoyl-ACP => H+ + ACP + octadecynoate in the cytosol. fatty-acyl-ACP hydrolase (EC 3.1.2.14), no gene assigned.
- ATP + CoA + H+ + octadecynoate => PPi + AMP + Octadecynoyl-CoA in the cytosol. fatty-acid--CoA ligase (octadecynoate) (EC 6.2.1.3), no gene assigned.
- H2O + dGTP => Phosphate + H+ + dGDP in the cytosol. nucleoside-triphosphatase (dGTP) (EC 3.6.1.15), no gene assigned.
- NADH + H+ + Ubiquinone-6 => NAD + Ubiquinol-6 in the cytosol. NADH dehydrogenase, mitochondrial (EC 1.6.99.3), no gene assigned.
- S + Dethiobiotin => 2 H+ + BIOT in the cytosol. biotin synthase (EC 2.8.1.6), no gene assigned.
- AIR => Phosphate + Glycolaldehyde + Toxopyrimidine in the cytosol. 4-amino-5-hydroxymethyl-2-methylpyrimidine synthetase, no gene assigned.
- S-Adenosyl-L-methionine + Cytosine => S-Adenosyl-homocysteine + H+ + 5-Methylcytosine in the cytosol. cytosine 5-methyltransferase (EC 2.1.1.37), no gene assigned.
- 2,3-Dihydroxy-3-methylvalerate => H2O + (R)-2-Oxo-3-methylpentanoate in the cytosol. dihydroxy-acid dehydratase (2,3-dihydroxy-3-methylpentanoate) (EC 4.2.1.9), no gene assigned.
- Starch <=> Dextrin in the cytosol. alpha-amylase (EC 3.2.1.1), no gene assigned.
- 2 H2O + Arabinan <=> 3 L-Arabinose in the cytosol. alpha-N-arabinofuranosidase (EC 3.2.1.55), no gene assigned.
- H2O + Phytate => Phosphate + H+ + Inositol 1,3,4,5,6-pentakisphosphate in the cytosol. 3-phytase (EC 3.1.3.8), no gene assigned.
- H2O + 1,4-beta-D-Xylan <=> Xylose in the cytosol. xylan 1,4-beta-xylosidase (EC 3.2.1.37), no gene assigned.
- ATP + CoA + Fatty acid (Iso-C16:1) => PPi + AMP + Iso-C16:1 CoA in the cytosol. fatty-acid--CoA ligase (Iso-C16:1) (EC 6.2.1.3), no gene assigned.
- ATP + CoA + Fatty acid (Anteiso-C17:1) => PPi + AMP + Anteiso-C17:1 CoA in the cytosol. fatty-acid--CoA ligase (anteiso-C17:1) (EC 6.2.1.3), no gene assigned.
- ATP + CoA + Fatty acid (Iso-C17:1) => PPi + AMP + Iso-C17:1 CoA in the cytosol. fatty-acid--CoA ligase (Iso-C17:1) (EC 6.2.1.3), no gene assigned.
- H2O + CMP + H+ => NH3 + UMP in the cytosol. dCMP deaminase (CMP) (EC 3.5.4.12), no gene assigned.
- NAD + GTP => NADP + GDP in the cytosol. NAD kinase (GTP) (EC 2.7.1.23), no gene assigned.
- NAD + dGTP => NADP + dGDP in the cytosol. NAD kinase (dGTP) (EC 2.7.1.23), no gene assigned.
- NAD + TTP => NADP + dTDP in the cytosol. NAD kinase (dTTP) (EC 2.7.1.23), no gene assigned.
- H2O + ATP + Cbl <=> Phosphate + PPi + Calomide in the cytosol. cob(I)alamin adenosyltransferase (EC 2.5.1.17), no gene assigned.
- H2O + Phosphatidylglycerophosphate => Phosphate + H+ + Phospatidylglycerol (Ecoli) in the cytosol. Phosphatidylglycerol phosphate phosphatase (Ecoli) (EC 3.1.3.27), no gene assigned.
- 45 CDPglycerol + N-Acetyl-beta-D-mannosaminyl-1,4-N-acetyl-D- glucosaminyldiphosphoundecaprenol => 45 CMP + Prenol-45n teichoic acid in the cytosol. CDP-glycerol:poly(glycerophosphate) glycerophosphotransferase (EC 2.7.8.12), no gene assigned.
- 45 UDP-glucose + Prenol-45n teichoic acid => 45 UDP + Prenol-45n teichoic acid-glucose substituted in the cytosol. Poly(glycerol-phosphate) alpha-glucosyltransferase (EC 2.4.1.52), no gene assigned.
- Palmitoyl-CoA + 1-hexadecanoyl-sn-glycerol 3-phosphate => CoA + 1,2-dihexadecanoyl-sn-glycerol 3-phosphate in the cytosol. palmitoyl-1-acylglycerol-3-phosphate O-acyltransferase (EC 2.3.1.51), no gene assigned.
- CO2 + Diisoheptadecanoylphosphatidylethanolamine => 2 H+ + Diisoheptadecanoylphosphatidylserine in the cytosol. isoheptadecanoyl-phosphatidylserine decarboxylase (EC 4.1.1.65), no gene assigned.
- CO2 + Dianteisoheptadecanoylphosphatidylethanolamine => 2 H+ + Dianteisoheptadecanoylphosphatidylserine in the cytosol. anteisoheptadecanoyl-phosphatidylserine decarboxylase (EC 4.1.1.65), no gene assigned.
- CO2 + Diisotetradecanoylphosphatidylethanolamine => 2 H+ + Diisotetradecanoylphosphatidylserine in the cytosol. isotetradecanoyl-phosphatidylserine decarboxylase (EC 4.1.1.65), no gene assigned.
- CO2 + Diisopentadecanoylphosphatidylethanolamine => 2 H+ + Diisopentadecanoylphosphatidylserine in the cytosol. isopentadecanoyl-phosphatidylserine decarboxylase (EC 4.1.1.65), no gene assigned.
- CO2 + Dianteisopentadecanoylphosphatidylethanolamine => 2 H+ + Dianteisopentadecanoylphosphatidylserine in the cytosol. anteisopentadecanoyl-phosphatidylserine decarboxylase (EC 4.1.1.65), no gene assigned.
- CO2 + Diisohexadecanoylphosphatidylethanolamine => 2 H+ + Diisohexadecanoylphosphatidylserine in the cytosol. isohexadecanoyl-phosphatidylserine decarboxylase (EC 4.1.1.65), no gene assigned.
- ATP + 1,2-Diisoheptadecanoyl-sn-glycerol => ADP + 1,2-diisoheptadecanoyl-sn-glycerol 3-phosphate in the cytosol. isoheptadecanoyl-Diacylglycerol kinase (EC 2.7.1.107), no gene assigned.
- ATP + 1,2-Dianteisoheptadecanoyl-sn-glycerol => ADP + 1,2-dianteisoheptadecanoyl-sn-glycerol 3-phosphate in the cytosol. anteisoheptadecanoyl-Diacylglycerol kinase (EC 2.7.1.107), no gene assigned.
- ATP + 1,2-Diisotetradecanoyl-sn-glycerol => ADP + 1,2-diisotetradecanoyl-sn-glycerol 3-phosphate in the cytosol. isotetradecanoyl-Diacylglycerol kinase (EC 2.7.1.107), no gene assigned.
- ATP + 1,2-Diisopentadecanoyl-sn-glycerol => ADP + 1,2-diisopentadecanoyl-sn-glycerol 3-phosphate in the cytosol. isopentadecanoyl-Diacylglycerol kinase (EC 2.7.1.107), no gene assigned.
- ATP + 1,2-Dianteisopentadecanoyl-sn-glycerol => ADP + 1,2-dianteisopentadecanoyl-sn-glycerol 3-phosphate in the cytosol. anteisopentadecanoyl-Diacylglycerol kinase (EC 2.7.1.107), no gene assigned.
- ATP + 1,2-Diisohexadecanoyl-sn-glycerol => ADP + 1,2-diisohexadecanoyl-sn-glycerol 3-phosphate in the cytosol. isohexadecanoyl-Diacylglycerol kinase (EC 2.7.1.107), no gene assigned.
- 24 CDPglycerol + Diglucosyl-1,2 dipalmitoylglycerol => 24 CMP + Palmitoyllipoteichoic acid (n=24), linked, unsubstituted in the cytosol. palmitoyl-lipoteichoic acid synthesis (n=24), linked, unsubstituted (EC 2.7.8.12), no gene assigned.
- 24 UDP-glucose + Palmitoyllipoteichoic acid (n=24), linked, unsubstituted => 24 UDP + Palmitoyllipoteichoic acid (n=24), linked, glucose substituted in the cytosol. palmitoyl-lipoteichoic acid synthesis (n=24), linked, glucose substituted (EC 2.4.1.52), no gene assigned.
- 24 CDPglycerol + Diglucosyl-1,2 dimyristoylglycerol => 24 CMP + Myristoyllipoteichoic acid (n=24), linked, unsubstituted in the cytosol. myristoyl-lipoteichoic acid synthesis (n=24), linked, unsubstituted (EC 2.7.8.12), no gene assigned.
- 24 UDP-glucose + Myristoyllipoteichoic acid (n=24), linked, unsubstituted => 24 UDP + Myristoyllipoteichoic acid (n=24), linked, glucose substituted in the cytosol. myristoyl-lipoteichoic acid synthesis (n=24), linked, glucose substituted (EC 2.4.1.52), no gene assigned.
- 24 CDPglycerol + Diglucosyl-1,2 distearoylglycerol => 24 CMP + Stearoyllipoteichoic acid (n=24), linked, unsubstituted in the cytosol. stearoyl-lipoteichoic acid synthesis (n=24), linked, unsubstituted (EC 2.7.8.12), no gene assigned.
- 24 UDP-glucose + Stearoyllipoteichoic acid (n=24), linked, unsubstituted => 24 UDP + Stearoyllipoteichoic acid (n=24), linked, glucose substituted in the cytosol. stearoyl-lipoteichoic acid synthesis (n=24), linked, glucose substituted (EC 2.4.1.52), no gene assigned.
- 24 CDPglycerol + Diglucosyl-1,2 diisoheptadecanoylglycerol => 24 CMP + Isoheptadecanoyllipoteichoic acid (n=24), linked, unsubstituted in the cytosol. isoheptadecanoyl-lipoteichoic acid synthesis (n=24), linked, unsubstituted (EC 2.7.8.12), no gene assigned.
- 24 UDP-glucose + Isoheptadecanoyllipoteichoic acid (n=24), linked, unsubstituted => 24 UDP + Isoheptadecanoyllipoteichoic acid (n=24), linked, glucose substituted in the cytosol. isoheptadecanoyl-lipoteichoic acid synthesis (n=24), linked, glucose substituted (EC 2.4.1.52), no gene assigned.
- 24 CDPglycerol + Diglucosyl-1,2 dianteisoheptadecanoylglycerol => 24 CMP + Anteisoheptadecanoyllipoteichoic acid (n=24), linked, unsubstituted in the cytosol. anteisoheptadecanoyl-lipoteichoic acid synthesis (n=24), linked, unsubstituted (EC 2.7.8.12), no gene assigned.
- 24 UDP-glucose + Anteisoheptadecanoyllipoteichoic acid (n=24), linked, unsubstituted => 24 UDP + Anteisoheptadecanoyllipoteichoic acid (n=24), linked, glucose substituted in the cytosol. anteisoheptadecanoyl-lipoteichoic acid synthesis (n=24), linked, glucose substituted (EC 2.4.1.52), no gene assigned.
- 24 CDPglycerol + Diglucosyl-1,2 diisotetradecanoylglycerol => 24 CMP + Isotetradecanoyllipoteichoic acid (n=24), linked, unsubstituted in the cytosol. isotetradecanoyl-lipoteichoic acid synthesis (n=24), linked, unsubstituted (EC 2.7.8.12), no gene assigned.
- 24 UDP-glucose + Isotetradecanoyllipoteichoic acid (n=24), linked, unsubstituted => 24 UDP + Isotetradecanoyllipoteichoic acid (n=24), linked, glucose substituted in the cytosol. isotetradecanoyl-lipoteichoic acid synthesis (n=24), linked, glucose substituted (EC 2.4.1.52), no gene assigned.
- 24 CDPglycerol + Diglucosyl-1,2 diisopentadecanoylglycerol => 24 CMP + Isopentadecanoyllipoteichoic acid (n=24), linked, unsubstituted in the cytosol. isopentadecanoyl-lipoteichoic acid synthesis (n=24), linked, unsubstituted (EC 2.7.8.12), no gene assigned.
- 24 UDP-glucose + Isopentadecanoyllipoteichoic acid (n=24), linked, unsubstituted => 24 UDP + Isopentadecanoyllipoteichoic acid (n=24), linked, glucose substituted in the cytosol. isopentadecanoyl-lipoteichoic acid synthesis (n=24), linked, glucose substituted (EC 2.4.1.52), no gene assigned.
- 24 CDPglycerol + Diglucosyl-1,2 dianteisopentadecanoylglycerol => 24 CMP + Anteisopentadecanoyllipoteichoic acid (n=24), linked, unsubstituted in the cytosol. anteisopentadecanoyl-lipoteichoic acid synthesis (n=24), linked, unsubstituted (EC 2.7.8.12), no gene assigned.
- 24 UDP-glucose + Anteisopentadecanoyllipoteichoic acid (n=24), linked, unsubstituted => 24 UDP + Anteisopentadecanoyllipoteichoic acid (n=24), linked, glucose substituted in the cytosol. anteisopentadecanoyl-lipoteichoic acid synthesis (n=24), linked, glucose substituted (EC 2.4.1.52), no gene assigned.
- 24 CDPglycerol + Diglucosyl-1,2 diisohexadecanoylglycerol => 24 CMP + Isohexadecanoyllipoteichoic acid (n=24), linked, unsubstituted in the cytosol. isohexadecanoyl-lipoteichoic acid synthesis (n=24), linked, unsubstituted (EC 2.7.8.12), no gene assigned.
- 24 UDP-glucose + Isohexadecanoyllipoteichoic acid (n=24), linked, unsubstituted => 24 UDP + Isohexadecanoyllipoteichoic acid (n=24), linked, glucose substituted in the cytosol. isohexadecanoyl-lipoteichoic acid synthesis (n=24), linked, glucose substituted (EC 2.4.1.52), no gene assigned.
- ATP + CoA + H+ + fa1 => PPi + AMP + Iso-C14:0 CoA in the cytosol. fatty-acid--CoA ligase (Iso-C14:0) (EC 6.2.1.3), no gene assigned.
- ATP + CoA + H+ + fa4 => PPi + AMP + Anteiso-C15:0 CoA in the cytosol. fatty-acid--CoA ligase (anteiso-C15:0) (EC 6.2.1.3), no gene assigned.
- ATP + CoA + H+ + fa3 => PPi + AMP + Iso-C15:0 CoA in the cytosol. fatty-acid--CoA ligase (Iso-C15:0) (EC 6.2.1.3), no gene assigned.
- ATP + CoA + H+ + fa6 => PPi + AMP + Iso-C16:0 CoA in the cytosol. fatty-acid--CoA ligase (Iso-C16:0) (EC 6.2.1.3), no gene assigned.
- ATP + CoA + H+ + fa12 => PPi + AMP + Anteiso-C17:0 CoA in the cytosol. fatty-acid--CoA ligase (anteiso-C17:0) (EC 6.2.1.3), no gene assigned.
- ATP + CoA + H+ + fa11 => PPi + AMP + Iso-C17:0 CoA in the cytosol. fatty-acid--CoA ligase (Iso-C17:0) (EC 6.2.1.3), no gene assigned.
- S-Adenosyl-L-methionine + tRNA guanine => S-Adenosyl-homocysteine + H+ + tRNA containing N1-methylguanine in the cytosol. S-Adenosyl-L-methionine:tRNA (guanine-N1-)-methyltransferase (EC 2.1.1.31), no gene assigned.
- S-Adenosyl-L-methionine + tRNA guanine => S-Adenosyl-homocysteine + tRNA containing N7-methylguanine in the cytosol. S-Adenosyl-L-methionine:tRNA (guanine-N7-)-methyltransferase (EC 2.1.1.33), no gene assigned.
- S-Adenosyl-L-methionine + tRNA guanine => S-Adenosyl-homocysteine + H+ + tRNA containing 2'-O-methylguanosine in the cytosol. S-Adenosyl-L-methionine:tRNA (guanosine-2'-O-)-methyltransferase (EC 2.1.1.34), no gene assigned.
- H2O + Penicillin G => H+ + Benzylpenicilloic acid in the cytosol. rxn11599 (EC 3.5.2.6), no gene assigned.
- NAD + 4-(Phosphonooxy)-threonine <=> NADH + CO2 + 3-Amino-2-oxopropyl phosphate in the cytosol. 4-(phosphonooxy)threonine:NAD oxidoreductase (EC 1.1.1.262), no gene assigned.
- NADPH + O2 + H+ + p-Cresol => H2O + NADP + 4-Methylcatechol in the cytosol. 4-Cresol,NADPH:oxogen oxidoreductase (2-hydroxylating) (EC 1.14.13.7), no gene assigned.
- Fe2+ + Protoporphyrin <=> Heme + 2 H+ in the cytosol. ferrochelatase, no gene assigned.
- H+ + cis,cis-Muconate <=> mucolactone in the cytosol. muconate cycloisomerase (EC 5.5.1.1), no gene assigned.
- PPi + AICAR <=> PRPP + C04051 in the cytosol. adenine phosphoribosyltransferase (EC 2.4.2.7), no gene assigned.
- H2O + Crotonyl-CoA <=> 3-Hydroxybutyryl-CoA in the cytosol. 3-Hydroxybutyryl-CoA-hydratase, no gene assigned.
- NAD + 3-Hydroxybutyryl-CoA <=> NADH + H+ + Acetoacetyl-CoA in the cytosol. 3-Hydroxybutyryl-CoA-reductase, no gene assigned.
- NADH + H+ + methylmenaquinone 7 => NAD + methymenaquinol 7 in the cytosol. NADH dehydrogenase (methylmenaquinone7 & no proton) (EC 1.6.99.3), no gene assigned.
- L-Proline + Ubiquinone-8 => H+ + 1-Pyrroline-5-carboxylate + Ubiquinol-8 in the cytosol. proline oxidase (EC 1.5.1.2), no gene assigned.
- 4-Aminobutanal + 1,3-Propanediamine + FADH2 => H2O + FAD + Spermidine in the cytosol. Spermidine dehydrogenase, no gene assigned.
- 2 Undecaprenyl-diphospho-N-acetylmuramoyl--N-acetylglucosamine-L-ala-D-glu-meso-2-6-diaminopimeloyl-D-ala-D-ala => 2 H+ + 2 Bactoprenyl diphosphate + two linked disacharide pentapeptide murein units (uncrosslinked, middle of chain) in the cytosol. Peptidoglycan subunit synthesis, no gene assigned.
- H2O + N-Acyl-L-homoserine lactone <=> N-Acyl-L-homoserine in the cytosol. N-acyl-L-homoserine-lactone lactonohydrolase (EC 3.1.1.81), no gene assigned.